Organism: Zea mays
Source: MapMan bin assignment (PLAZA 5.0)

Oxidoreductase acting on CH-OH group of donor (81):
BBE1_5, LOC100037812, LOC100191218, LOC100191240, LOC100191526, LOC100191657, LOC100191789, LOC100191885, LOC100192556, LOC100192586, LOC100193070, LOC100193755, LOC100194055, LOC100194348, LOC100194367, LOC100216819, LOC100217017, LOC100217128, LOC100217183, LOC100272371, LOC100272737, LOC100272856, LOC100272868, LOC100272889, LOC100273052,
LOC100273138, LOC100273237, LOC100273263, LOC100273454, LOC100273624, LOC100274235, LOC100274507, LOC100274592, LOC100276794, LOC100277507, LOC100277777, LOC100279403, LOC100280419, LOC100280420, LOC100281076, LOC100281336, LOC100281367, LOC100281854, LOC100281855, LOC100282055, LOC100282122, LOC100282250, LOC100282692, LOC100282911, LOC100283595,
LOC100283694, LOC100284124, LOC100284821, LOC100381673, LOC100383092, LOC100383687, LOC100383880, LOC100857058, LOC100857059, LOC103629835, LOC103629842, LOC103630432, LOC103633296, LOC103633447, LOC103636049, LOC103638604, LOC103640025, LOC103641262, LOC103647586, LOC103652733, LOC103652911, LOC103653744, LOC103655008, LOC113839551, LOC118473002,
LOC778439, Zm00001eb059410, Zm00001eb185760, Zm00001eb328200, Zm00001eb373750, Zm00001eb429390

Oxidoreductase acting on diphenol or related substance as donor (36):
LOC100279407, LOC103652871, LOC103654275, LOC100194388, LOC732784, Zm00001eb442220, Zm00001eb165130, LOC100275791, LOC103649401, LOC100285637, LOC103627746, LOC103648173, LOC100273169, LOC103643803, LOC100502492, Zm00001eb416150, LOC103632652, LOC103641985, LOC100285407, LOC100382137, LOC100280281, LOC100282094, LOC103631856, LOC103640860, LOC100281206,
LOC100280258, LOC112163586, LOC100501262, LOC103636838, LOC103651008, LOC100285297, LOC732839, LOC100285598, LOC606456, LOC100383470, LOC100191779

Oxidoreductase acting on single donor with incorporation of molecular oxygen (8):
- lox1 (linoleate 9S-lipoxygenase1)
- Zm00001eb267300
- lox5 (linoleate 9S-lipoxygenase5)
- lox2 (linoleate 9S-lipoxygenase2)
- lox3 (linoleate 9S-lipoxygenase3)
- lox12 (linoleate 9S-lipoxygenase12)
- lox4 (linoleate 9S-lipoxygenase4)
- lox6 (linoleate 9S-lipoxygenase6)

Oxidoreductase acting on paired donor with incorporation or reduction of molecular oxygen (267):
LOC103649704, LOC103644036, LOC103639121, LOC100382270, LOC103641249, LOC103640646, LOC100273457, LOC100273010, LOC100191562, LOC100382204, LOC103629177, LOC103636527, LOC100274473, LOC100384012, Zm00001eb058100, LOC100277073, LOC103645859, LOC103636322, LOC103630028, Zm00001eb336520, LOC103644585, LOC100382554, Zm00001eb338600, Zm00001eb094980, LOC103654095,
LOC103655336, LOC103637996, LOC100383503, LOC103646790, LOC103653100, LOC100279597, LOC100383082, Zm00001eb001420, LOC100282835, LOC100217161, LOC103636106, LOC100279836, LOC103636404, Zm00001eb124650, LOC100274356, LOC100283053, LOC100382525, LOC100501753, LOC100382073, LOC103640324, LOC100382116, LOC109939612, LOC103626352, LOC100273139, LOC103633048,
LOC103649140, LOC100501834, LOC100281654, Zm00001eb385350, LOC100278079, LOC100286850, LOC100382246, Zm00001eb177890, LOC100284686, Zm00001eb433380, LOC103652787, LOC100284095, LOC109940614, LOC103641956, LOC103643840, LOC103646891, Zm00001eb124640, LOC100281112, LOC100273153, LOC100286852, Zm00001eb043700, LOC103652113, LOC100282831, LOC100501664, Zm00001eb167040,
Zm00001eb219330, LOC100192575, Zm00001eb159320, LOC103639066, LOC100286195, LOC100194166, LOC100384864, LOC100501109, LOC103652574, LOC100384710, LOC100191675, LOC100272887, Zm00001eb030170, LOC100382160, LOC103647886, LOC100281145, LOC100272666, Zm00001eb183680, LOC103640554, LOC109944638, Zm00001eb375450, LOC103646258, LOC100285285, Zm00001eb388920, LOC100273620,
LOC100272865, Zm00001eb127140, LOC103644032, Zm00001eb018030, LOC109941639, LOC103626993, LOC103640343, Zm00001eb091080, LOC103626061, LOC103641445, LOC100191791, Zm00001eb017110, LOC118475118, LOC103631860, LOC103640488, LOC103626026, LOC100281181, LOC100283169, LOC100279840, LOC103653333, Zm00001eb159260, LOC103635519, LOC100272288, LOC103633567, LOC103626273,
LOC100501658, Zm00001eb111010, LOC103645516, Zm00001eb183650, CYP89A2_7, LOC100382177, LOC103626086, LOC100273181, LOC103640866, LOC100280034, LOC103632694, LOC103628432, LOC100279598, LOC100192848, LOC103647611, LOC103632819, LOC103644033, LOC100383167, Zm00001eb181210, LOC100280269, Zm00001eb339110, LOC103634425, LOC103635001, Zm00001eb234450, LOC103628966,
LOC100274358, LOC103641574, LOC103653077, LOC100283644, LOC100284998, CYP92C6, LOC103641082, LOC103652695, LOC103647360, LOC100284951, LOC100217090, LOC103643735, Zm00001eb018950, LOC103646662, LOC100273436, LOC100382386, LOC100279536, LOC103641036, LOC103646055, LOC100192876, LOC103653139, LOC103641402, LOC103625710, LOC103649549, LOC100273344,
LOC100280519, LOC103644296, LOC100384325, Zm00001eb167050, LOC103629710, LOC100285694, LOC103638736, LOC100501344, LOC100279819, LOC100281925, LOC103652726, LOC109945297, LOC100279427, LOC103652111, LOC103643362, LOC103635087, LOC103629010, LOC100281860, LOC100501848, LOC103642652, LOC103646260, LOC103635000, LOC103652724, LOC100274430, LOC103636103,
LOC103632615, LOC103629711, LOC100273577, LOC100502161, LOC103646058, LOC100273592, LOC100279973, LOC103636104, LOC100126887, Zm00001eb334000, LOC109939182, Zm00001eb043560, LOC103647610, LOC100280091, LOC103625868, LOC103631694, LOC103648666, LOC100281774, LOC100217085, Zm00001eb058180, LOC100192706, LOC118473576, LOC100273473, LOC100384816, LOC103654533,
LOC103625869, LOC103647768, LOC100193472, Zm00001eb164760, LOC103650157, LOC103631958, LOC103635008, LOC100381883, LOC100384432, LOC100381532, LOC103627438, LOC100192631, LOC100273063, LOC100383581, LOC103649170, LOC100382263, LOC541977, Zm00001eb166520, LOC103651469, LOC100382969, LOC100275552, Zm00001eb375100, LOC100280087, LOC100272916, LOC103639274,
LOC103655777, LOC100273040, LOC100285776, LOC100273519, LOC103643661, Zm00001eb124660, LOC100282672, LOC103636896, LOC100382651, Zm00001eb331100, Zm00001eb277290, LOC100384011, LOC100285293, LOC100381744, LOC103639113, Zm00001eb385340, LOC103628119

Oxidoreductase acting on CH or CH2 group (5):
LOC103638381, Os06g0486800_0, Zm00001eb053990, Zm00001eb222940, Zm00001eb358390

Oxidoreductase acting on iron-sulfur protein as donor (4):
- LOC100194249 (uncharacterized LOC100194249)
- LOC542713 (ferredoxin NADP reductase 1)
- Zm00001eb058080
- Zm00001eb405610

Oxidoreductase acting on aldehyde or oxo group of donor (7):
LOC100285809 LOC103644157 LOC100382449 LOC100284774 Zm00001eb080840 LOC100191513 LOC100281700

Oxidoreductase acting on CH-CH group of donor (29):
LOC100284173 LOC107522037 LOC100284837 opr2 LOC118476878 opr3 LOC100278320 LOC103650598 LOC100383885 LOC100285730 LOC103649488 LOC100216678 LOC103627927 Zm00001eb315030 LOC100284272 opr1 opr5 Zm00001eb300570 opr4 Zm00001eb300560 LOC103635019 LOC100280127 LOC100381485 LOC542717 opr6
LOC100281168 LOC103644139 LOC103636864 LOC100282970

Oxidoreductase acting on CH-NH2 group of donor (1):
- LOC100383438 (uncharacterized LOC100383438)

Oxidoreductase acting on sulfur group of donor (2):
LOC100194080 Zm00001eb170750

MapMan bin: Enzyme classification > EC_1 oxidoreductases
Identifier: 50.1
Parent bin: Enzyme classification
Child terms with annotated genes: Enzyme classification > EC_1 oxidoreductases > EC_1.1 oxidoreductase acting on CH-OH group of donor (81); Enzyme classification > EC_1 oxidoreductases > EC_1.10 oxidoreductase acting on diphenol or related substance as donor (36); Enzyme classification > EC_1 oxidoreductases > EC_1.13 oxidoreductase acting on single donor with incorporation of molecular oxygen (oxygenase) (8); Enzyme classification > EC_1 oxidoreductases > EC_1.14 oxidoreductase acting on paired donor with incorporation or reduction of molecular oxygen (267); Enzyme classification > EC_1 oxidoreductases > EC_1.17 oxidoreductase acting on CH or CH2 group (5); Enzyme classification > EC_1 oxidoreductases > EC_1.18 oxidoreductase acting on iron-sulfur protein as donor (4); Enzyme classification > EC_1 oxidoreductases > EC_1.2 oxidoreductase acting on aldehyde or oxo group of donor (7); Enzyme classification > EC_1 oxidoreductases > EC_1.3 oxidoreductase acting on CH-CH group of donor (29); Enzyme classification > EC_1 oxidoreductases > EC_1.4 oxidoreductase acting on CH-NH2 group of donor (1); Enzyme classification > EC_1 oxidoreductases > EC_1.8 oxidoreductase acting on sulfur group of donor (2)
